Glycosaminoglycan degradation - Geotrypetes seraphini (Gaboon caecilian)
KEGG pathway gsh00531
Organism: Geotrypetes seraphini (Gaboon caecilian) (Eukaryotes > Animals > Amphibians > Gymnophiona)
The steps and any description are KEGG's general ones. This genome's genes are matched to them by orthology.
Class: Metabolism > Glycan biosynthesis and metabolism

Heparan sulfate degradation (module M00078, complete in this genome)
1) Heparan sulfate <=> (GlcA)2 (GlcN)1 (GlcNAc)1 (LIdoA)1 (S)4. Heparan sulfate + H2O <=> Heparan sulfate + G13034 (R07811, EC 3.2.1.166, 3.2.1.-). Catalysed by heparanase: HPSE (117369356); heparanase 2: HPSE2 (117359315).
2) (GlcA)2 (GlcN)1 (GlcNAc)1 (LIdoA)1 (S)4 => (GlcA)2 (GlcN)1 (GlcNAc)1 (LIdoA)1 (S)3. G13034 + H2O <=> G13035 + Sulfate (R07812, EC 3.1.6.13). Catalysed by iduronate 2-sulfatase: IDS (117361641).
3) (GlcA)2 (GlcN)1 (GlcNAc)1 (LIdoA)1 (S)3 => (GlcA)2 (GlcN)1 (GlcNAc)1 (S)3. G13035 + H2O <=> G13036 + L-Iduronic acid (R07813, EC 3.2.1.76). Catalysed by L-iduronidase: IDUA (117346675).
4) (GlcA)2 (GlcN)1 (GlcNAc)1 (S)3 => (GlcA)2 (GlcN)1 (GlcNAc)1 (S)2. G13036 + H2O <=> G13037 + Sulfate (R07814, EC 3.10.1.1). Catalysed by N-sulfoglucosamine sulfohydrolase: SGSH (117368088).
5) (GlcA)2 (GlcN)1 (GlcNAc)1 (S)2 => (GlcA)2 (GlcNAc)2 (S)2. Acetyl-CoA + G13037 <=> CoA + G13038 (R07815, EC 2.3.1.78). Catalysed by heparan-alpha-glucosaminide N-acetyltransferase: HGSNAT (117346072).
6) (GlcA)2 (GlcNAc)2 (S)2 => (GlcA)2 (GlcNAc)1 (S)2. G13038 + H2O <=> G13039 + N-Acetyl-D-glucosamine (R07816, EC 3.2.1.50). Catalysed by alpha-N-acetylglucosaminidase: NAGLU (117347693).
7) (GlcA)2 (GlcNAc)1 (S)2 => (GlcA)2 (GlcNAc)1 (S)1. Reaction R07817. No gene is listed for this step.
8) (GlcA)2 (GlcNAc)1 (S)1 => (GlcA)1 (GlcNAc)1 (S)1. G13040 + H2O <=> G09660 + D-Glucuronate (R07818, EC 3.2.1.31). Catalysed by beta-glucuronidase: GUSB (117349154).
9) (GlcA)1 (GlcNAc)1 (S)1 => (GlcA)1 (GlcNAc)1. G09660 + H2O <=> G02632 + Sulfate (R07819, EC 3.1.6.14). Catalysed by N-acetylglucosamine-6-sulfatase: GNS (117362147).

Keratan sulfate degradation (module M00079, complete in this genome)
1) Keratan sulfate => (Gal)2 (GlcNAc)2 (S)3. Reaction R07805. No gene is listed for this step.
2) (Gal)2 (GlcNAc)2 (S)3 => (Gal)2 (GlcNAc)2 (S)2. G01945 + H2O <=> G01977 + Sulfate (R07806, EC 3.1.6.4). Catalysed by N-acetylgalactosamine-6-sulfatase: GALNS (117359132).
3) (Gal)2 (GlcNAc)2 (S)2 => (Gal)1 (GlcNAc)2 (S)2. G01977 + H2O <=> G13073 + D-Galactose (R07807, EC 3.2.1.23). Catalysed by beta-galactosidase: 117353909.
4) (Gal)1 (GlcNAc)2 (S)2 => (Gal)1 (GlcNAc)2 (S)1. G13073 + H2O <=> G13074 + Sulfate (R07808, EC 3.1.6.14). Catalysed by N-acetylglucosamine-6-sulfatase: GNS.
5) (Gal)1 (GlcNAc)2 (S)1 => (Gal)1 (GlcNAc)1 (S)1. G13074 + H2O <=> G01391 + N-Acetyl-D-glucosamine (R07809, EC 3.2.1.52). Catalysed by hexosaminidase: HEXA (117348004), HEXB (117352908).
Alternative to steps 4-5: (Gal)1 (GlcNAc)2 (S)2 => (Gal)1 (GlcNAc)1 (S)1. G13073 + H2O <=> G01391 + N-Acetyl-D-glucosamine 6-sulfate (R07810, EC 3.2.1.52). Catalysed by hexosaminidase: HEXA, HEXB.

Dermatan sulfate degradation (module M00076, complete in this genome)
1) Dermatan sulfate => (GalNAc)2 (GlcA)1 (LIdoA)1 (S)3. Reaction R07820. No gene is listed for this step.
2) (GalNAc)2 (GlcA)1 (LIdoA)1 (S)3 => (GalNAc)2 (GlcA)1 (LIdoA)1 (S)2. G13041 + H2O <=> G13042 + Sulfate (R07821, EC 3.1.6.13). Catalysed by iduronate 2-sulfatase: IDS.
3) (GalNAc)2 (GlcA)1 (LIdoA)1 (S)2 => (GalNAc)2 (GlcA)1 (S)2. G13042 + H2O <=> G12336 + L-Iduronic acid (R07822, EC 3.2.1.76). Catalysed by L-iduronidase: IDUA.
4) (GalNAc)2 (GlcA)1 (S)2 => (GalNAc)2 (GlcA)1 (S)1. G12336 + H2O <=> G13043 + Sulfate (R07823, EC 3.1.6.12). Catalysed by arylsulfatase B: ARSB (117353516).
5) (GalNAc)2 (GlcA)1 (S)1 => DWA-2. G13043 + H2O <=> DWA-2 + N-Acetylgalactosamine (R07824, EC 3.2.1.35). Catalysed by hyaluronoglucosaminidase: 117347537, 117351284, 117351285, 117351342, 117351398, 117351419, 117366886, 117366966, 117366969.

Further reactions
(GalNAc)2 (GlcA)1 (S)2 => DWA-2. G12336 + H2O <=> DWA-2 + N-Acetylgalactosamine 4-sulfate (R07825, EC 3.2.1.35). Catalysed by hyaluronoglucosaminidase: 117347537, 117351284, 117351285, 117351342, 117351398, 117351419, 117366886, 117366966, 117366969.
Hyaluronic acid => (GlcA)2 (GlcNAc)2. Hyaluronic acid + H2O <=> Hyaluronic acid + G00526 (R10905, EC 3.2.1.35). Catalysed by hyaluronoglucosaminidase: 117347537, 117351284, 117351285, 117351342, 117351398, 117351419, 117366886, 117366966, 117366969.
(GlcA)2 (GlcNAc)2 => (GlcA)1 (GlcNAc)2. G00526 + H2O <=> G00711 + D-Glucuronate (R10830, EC 3.2.1.31). Catalysed by beta-glucuronidase: GUSB.

Modules complete in this genome
Dermatan sulfate degradation (M00076)
Chondroitin sulfate degradation (M00077)
Heparan sulfate degradation (M00078)
Keratan sulfate degradation (M00079)
